jasmonic acid biosynthesis

Organism: Panicum hallii
Source: PhalliiCyc enzyme list, placed on PMN pathways by enzyme name (computationally predicted pathway/genome database)

Reactions in order:
1. dioxygen + α-linolenate => 13(S)-HPOTE (EC 1.13.11.12; RXN-1321)
   enzyme: linolenate 13S-lipoxygenase, encoded by Pahal.7G166600, Pahal.9G583000, Pahal.1G071900, Pahal.6G260300
2. 13(S)-HPOTE => H2O + (9Z,13S,15Z)-12,13-epoxyoctadeca-9,11,15-trienoate (EC 4.2.1.92; RXN1F-19)
   enzyme: allene oxide synthase, encoded by Pahal.9G547400, Pahal.9G074300, Pahal.1G088900
3. (9Z,13S,15Z)-12,13-epoxyoctadeca-9,11,15-trienoate => 12-oxo-cis-10,15-phytodienoate (EC 5.3.99.6; ALLENE-OXIDE-CYCLASE-RXN)
   enzyme: allene oxide cyclase, encoded by Pahal.9G419400
4. H+ + NADPH + 12-oxo-cis-10,15-phytodienoate => NADP+ + 3-oxo-2-(cis-2'-pentenyl)-cyclopentane-1-octanoate (EC 1.3.1.42; 12-OXOPHYTODIENOATE-REDUCTASE-RXN)
   enzyme: 12-oxophytodienoate reductase, encoded by Pahal.7G162300, Pahal.7G162600, Pahal.7G162800, Pahal.7G162900, Pahal.1G270200, Pahal.6G229100, Pahal.3G085600, Pahal.7G162700, Pahal.5G322800, Pahal.7G162500, Pahal.8G263900, Pahal.4G253200, Pahal.4G253400, Pahal.4G253800, Pahal.4G253900
5. 3-oxo-2-(cis-2'-pentenyl)-cyclopentane-1-octanoate + coenzyme A + ATP => 3-oxo-2-(cis-2'-pentenyl)-cyclopentane-1-octanoyl-CoA + AMP + diphosphate (EC 6.2.1; RXN-10695)
   enzyme: 3-oxo-2-(2'-[Z]-pentenyl)cyclopentane-1-octanoate CoA ligase, encoded by Pahal.9G367200, Pahal.5G054400, Pahal.1G453200, Pahal.8G136700, Pahal.2G097300, Pahal.9G462900, Pahal.9G601400, Pahal.9G616800, Pahal.9G181200, Pahal.9G181300, Pahal.9G183500, Pahal.4G244500
6. 3-oxo-2-(cis-2'-pentenyl)-cyclopentane-1-octanoyl-CoA + dioxygen => 3-oxo-2-(cis-2'-pentenyl)-cyclopentane-1-(E-octa-2-enoyl)-CoA + hydrogen peroxide (EC 1.3.3.6; RXN-10696)
   enzyme: fatty-acyl coenzyme A oxidase, encoded by Pahal.4G358000, Pahal.4G317200
7. 3-oxo-2-(cis-2'-pentenyl)-cyclopentane-1-(E-octa-2-enoyl)-CoA + H2O => 3-oxo-2-(cis-2'-pentenyl)-cyclopentane-1-(3R-hydroxyoctanoyl)-CoA (EC 4.2.1.17; RXN-10697)
   no enzyme is linked to this step in the database
8. NAD+ + 3-oxo-2-(cis-2'-pentenyl)-cyclopentane-1-(3R-hydroxyoctanoyl)-CoA => NADH + H+ + 3-oxo-2-(cis-2'-pentenyl)-cyclopentane-1-(3-oxooctanoyl)-CoA (EC 1.1.1.35; RXN-10698)
   no enzyme is linked to this step in the database
9. 3-oxo-2-(cis-2'-pentenyl)-cyclopentane-1-(3-oxooctanoyl)-CoA + coenzyme A => 3-oxo-2-(cis-2'-pentenyl)-cyclopentane-1-hexanoyl-CoA + acetyl-CoA (EC 2.3.1.16; RXN-10699)
   no enzyme is linked to this step in the database
10. 3-oxo-2-(cis-2'-pentenyl)-cyclopentane-1-hexanoyl-CoA + dioxygen => 3-oxo-2-(cis-2'-pentenyl)-cyclopentane-1-(E-hexa-2-enoyl)-CoA + hydrogen peroxide (EC 1.3.3.6; RXN-10706)
   enzyme: fatty-acyl coenzyme A oxidase, encoded by Pahal.4G358000, Pahal.4G317200
11. 3-oxo-2-(cis-2'-pentenyl)-cyclopentane-1-(E-hexa-2-enoyl)-CoA + H2O => 3-oxo-2-(cis-2'-pentenyl)-cyclopentane-1-(3R-hydroxyhexanoyl)-CoA (EC 4.2.1.17; RXN-10704)
   no enzyme is linked to this step in the database
12. NAD+ + 3-oxo-2-(cis-2'-pentenyl)-cyclopentane-1-(3R-hydroxyhexanoyl)-CoA => NADH + H+ + 3-oxo-2-(cis-2'-pentenyl)-cyclopentane-1-(3-oxohexanoyl)-CoA (EC 1.1.1.35; RXN-10702)
   no enzyme is linked to this step in the database
13. 3-oxo-2-(cis-2'-pentenyl)-cyclopentane-1-(3-oxohexanoyl)-CoA + coenzyme A => 3-oxo-2-(cis-2'-pentenyl)-cyclopentane-1-butanoyl-CoA + acetyl-CoA (EC 2.3.1.16; RXN-10700)
   no enzyme is linked to this step in the database
14. 3-oxo-2-(cis-2'-pentenyl)-cyclopentane-1-butanoyl-CoA + dioxygen => 3-oxo-2-(cis-2'-pentenyl)-cyclopentane-1-(E-buta-2-enoyl)-CoA + hydrogen peroxide (EC 1.3.3.6; RXN-10707)
   no enzyme is linked to this step in the database
15. 3-oxo-2-(cis-2'-pentenyl)-cyclopentane-1-(E-buta-2-enoyl)-CoA + H2O => 3-oxo-2-(cis-2'-pentenyl)-cyclopentane-1-(3R-hydroxybutanoyl)-CoA (EC 4.2.1.17; RXN-10705)
   no enzyme is linked to this step in the database
16. NAD+ + 3-oxo-2-(cis-2'-pentenyl)-cyclopentane-1-(3R-hydroxybutanoyl)-CoA => NADH + H+ + 3-oxo-2-(cis-2'-pentenyl)-cyclopentane-1-(3-oxobutanoyl)-CoA (EC 1.1.1.35; RXN-10703)
   no enzyme is linked to this step in the database
17. 3-oxo-2-(cis-2'-pentenyl)-cyclopentane-1-(3-oxobutanoyl)-CoA + coenzyme A => (+)-7-epi-jasmonoyl-CoA + acetyl-CoA (EC 2.3.1.16; RXN-10701)
   no enzyme is linked to this step in the database
18. (+)-7-epi-jasmonoyl-CoA + H2O => H+ + (+)-7-epi-jasmonate + coenzyme A (EC 3.1.2.20; RXN-10708)
   no enzyme is linked to this step in the database
19. (+)-7-epi-jasmonate <=> (-)-jasmonate (RXN-745; spontaneous)

Genes (37): Pahal.7G166600, Pahal.9G583000, Pahal.1G071900, Pahal.6G260300, Pahal.9G547400, Pahal.9G074300, Pahal.1G088900, Pahal.9G419400, Pahal.7G162300, Pahal.7G162600, Pahal.7G162800, Pahal.7G162900, Pahal.1G270200, Pahal.6G229100, Pahal.3G085600, Pahal.7G162700, Pahal.5G322800, Pahal.7G162500, Pahal.8G263900, Pahal.4G253200, Pahal.4G253400, Pahal.4G253800, Pahal.4G253900, Pahal.9G367200, Pahal.5G054400, Pahal.1G453200, Pahal.8G136700, Pahal.2G097300, Pahal.9G462900, Pahal.9G601400, Pahal.9G616800, Pahal.9G181200, Pahal.9G181300, Pahal.9G183500, Pahal.4G244500, Pahal.4G358000, Pahal.4G317200

Identifier: PWY-735
Synonyms: jasmonate biosynthesis
Pathway class: Jasmonate Biosynthesis; Fatty Acid Derivative Biosynthesis
Evidence in the reference record: computational

Summary (from the reference record of this pathway):
Jasmonic acid (JA), its cyclic precursors and derivatives are collectively referred to as jasmonates (JAs). Jasmonates are important intracellular regulators mediating diverse developmental processes, such as seed germination, flower and fruit development, leaf abscission, and senescence [PMID 11607536]. In addition, jasmonates induce plant defense responses against a group of pathogens [PMID 10066616] and mechanical or herbivorous insect-driven wounding [PMID 1594598]. JA biosynthesis starts with the conversion of linolenate to 12-oxo-phytodienoate (OPDA) in the chloroplast, by sequential actions of lipoxygenase (LOX), allene oxide synthase (AOS) and allene oxide cyclase (AOC). OPDA once formed in the chloroplast needs to be transported into the peroxisome where it is reduced by OPDA reductase to give rise to 3-oxo-2(cis-2'-pentenyl)-cyclopentane-1-octanoate (OPC8). OPC8, in its CoA form, is converted to JA by shortening six carbons from the octanoate side chain via three cycles of beta oxidation. The final steps of JA synthesis is catalyzed by three core enzymes of the beta-oxidation cycle, acyl-CoA oxidase (ACX), multifunctional protein containing 2-trans-enoyl-CoA hydratase and 3-hydroxyacyl-CoA dehydrogenase activities, and 3-ketoacyl-CoA thiolase (KAT). JA biosynthesis is regulated at the transcriptional level. Strong correlation of gene expression of the Arabidopsis OPR3 (At2g06050) with 13-LOX (At1g72520, At1g17420), AOC (At3g25780), AOS (At5g42650) and OPCL1 (At1g20510) was reported in [PMID 16963437].
